Organism: Magnolia biondii
Source: MapMan bin assignment (PLAZA 5.0)

Genes assigned to this bin (1):
- MBI05_g31455_MAGBIO

MapMan bin: Protein modification > cysteine disulfide formation > endoplasmic reticulum > protein disulfide isomerase (PDI-A)
Identifier: 18.12.1.5
Parent bin: Protein modification > cysteine disulfide formation > endoplasmic reticulum
